# Vesicle trafficking > endocytic trafficking > ubiquitylated cargo adaptation > cargo deubiquitination > deubiquitinase recruiting protein (BRO1)

Organism: Actinidia chinensis
Source: MapMan bin assignment (PLAZA 5.0)

Genes assigned to this bin (3):
- Actinidia14940
- Actinidia15239
- Actinidia36692

Identifier: 22.4.3.2.2
Parent bin: Vesicle trafficking > endocytic trafficking > ubiquitylated cargo adaptation > cargo deubiquitination
